A KEGG organism pathway
Organism: Haliaeetus albicilla (white-tailed eagle) (Eukaryotes > Animals > Birds > Accipitriformes)
Derived from the reference map by orthology, which does not show that the pathway is active here.

Reaction sequence 1:
Step 1: Lactosylceramide => Globotriaosylceramide. UDP-D-galactose + Lactosylceramide <=> UDP + Globotriaosylceramide (R05960, EC 2.4.1.228). Catalysed by lactosylceramide 4-alpha-galactosyltransferase: 104316335, 104316336.
Step 2: Globotriaosylceramide => Globoside. UDP-N-acetyl-D-galactosamine + Globotriaosylceramide <=> UDP + Globoside (R05962, EC 2.4.1.79). Catalysed by galactosylgalactosylglucosylceramide beta-D-acetylgalactosaminyltransferase: B3GALNT1 (104314644).

Further reactions:
- iGb3-Cer => iGb4-Cer. UDP-N-acetyl-D-galactosamine + iGb3-Cer <=> UDP + iGb4-Cer (R11321, EC 2.4.1.79). Catalysed by galactosylgalactosylglucosylceramide beta-D-acetylgalactosaminyltransferase: B3GALNT1.
- iGb4-Cer => (Gal)2 (GalNAc)2 (Glc)1 (Cer)1. UDP-N-acetyl-D-galactosamine + iGb4-Cer <=> UDP + G02977 (R11322, EC 2.4.1.88). Catalysed by globoside alpha-N-acetylgalactosaminyltransferase: GBGT1 (104311518).
- Globotriaosylceramide => Lactosylceramide. H2O + Globotriaosylceramide <=> D-Galactose + Lactosylceramide (R05961, EC 3.2.1.22). Catalysed by alpha-galactosidase: GLA (104322858).
- Globoside => Globotriaosylceramide. H2O + Globoside <=> N-Acetyl-D-galactosamine + Globotriaosylceramide (R05963, EC 3.2.1.52). Catalysed by hexosaminidase: HEXB (104321413), HEXA (104311103).
- Globoside => Galactosylgloboside. UDP-D-galactose + Globoside <=> UDP + Galactosylgloboside (R05964, EC 2.4.1.-). Catalysed by beta-1,3-galactosyltransferase 5: B3GALT5 (104322050).
- (Gal)4 (GalNAc)1 (Glc)1 (GlcNAc)1 (Cer)1 => (Gal)4 (GalNAc)1 (Glc)1 (GlcNAc)1 (LFuc)1 (Cer)1. GDP-L-fucose + G00103 <=> GDP + G00104 (R05904, EC 2.4.1.152). Catalysed by 4-galactosyl-N-acetylglucosaminide 3-alpha-L-fucosyltransferase: FUT9 (104324183).
- Galactosylgloboside => Monosialylgalactosylgloboside. CMP-N-acetylneuraminate + Galactosylgloboside <=> CMP + Monosialylgalactosylgloboside (R05967, EC 2.4.3.2). Catalysed by beta-galactoside alpha-2,3-sialyltransferase (sialyltransferase 4A): ST3GAL1 (104319137).
- Globoside => Forssman antigen. UDP-N-acetyl-D-galactosamine + Globoside <=> UDP + Forssman antigen (R05965, EC 2.4.1.88). Catalysed by globoside alpha-N-acetylgalactosaminyltransferase: GBGT1.
- Forssman antigen => Globoside. H2O + Forssman antigen <=> N-Acetyl-D-galactosamine + Globoside (R05966, EC 3.2.1.49). Catalysed by alpha-N-acetylgalactosaminidase: NAGA (104323585).
- Globoside => IV4-alpha-Gal-Gb4Cer. UDP-D-galactose + Globoside <=> UDP + IV4-alpha-Gal-Gb4Cer (R11376, EC 2.4.1.228). Catalysed by lactosylceramide 4-alpha-galactosyltransferase: 104316335, 104316336.
- IV4-alpha-Gal-Gb4Cer => NORint. UDP-N-acetyl-D-galactosamine + IV4-alpha-Gal-Gb4Cer <=> UDP + NORint (R11379, EC 2.4.1.79). Catalysed by galactosylgalactosylglucosylceramide beta-D-acetylgalactosaminyltransferase: B3GALNT1.
- NORint => NOR2 antigen. UDP-D-galactose + NORint <=> UDP + NOR2 antigen (R11377, EC 2.4.1.228). Catalysed by lactosylceramide 4-alpha-galactosyltransferase: 104316335, 104316336.

The pathway described above: Glycosphingolipid biosynthesis - globo and isoglobo series - Haliaeetus albicilla (white-tailed eagle)
KEGG pathway hald00603
Class: Metabolism > Glycan biosynthesis and metabolism

Modules complete in this genome:
- Glycosphingolipid biosynthesis, globo-series, LacCer => Gb4Cer (M00068)
